FAD biosynthesis in Saliterribacillus persicus

Class: Cofactor biosynthesis. Proteins placed by automatic annotation (unreviewed entries).

Sub-pathway: FAD from FMN
Step 1 of 1: FAD synthase (EC 2.7.7.2); riboflavin kinase (EC 2.7.1.26). Genes: DFR57_10667 (A0A368XRJ4)
  FMN + ATP + H(+) = FAD + diphosphate [RHEA:17237]
  riboflavin + ATP = FMN + ADP + H(+) [RHEA:14357]
